Glycosylphosphatidylinositol-anchor biosynthesis in Strix nigrolineata

Class: Glycolipid biosynthesis. Proteins placed by automatic annotation (unreviewed entries).

Member: phosphatidylinositol N-acetylglucosaminyltransferase (EC 2.4.1.198). Genes: Piga (CICNIG_R12074, A0A7K8VQN5)
  a 1,2-diacyl-sn-glycero-3-phospho-(1D-myo-inositol) + UDP-N-acetyl-alpha-D-glucosamine = a 6-(N-acetyl-alpha-D-glucosaminyl)-1-(1,2-diacyl-sn-glycero-3-phospho)-1D-myo-inositol + UDP + H(+) [RHEA:14789]
Other members. Genes: Pign (CICNIG_R01512, A0A7K8UUB8), Pigu (CICNIG_R10708, A0A7K8UWJ2), Pigp (CICNIG_R13762, A0A7K8UZL6), Pigs (CICNIG_R13548, A0A7K8V0I8), Pigk (CICNIG_R08813, A0A7K8V2L6), Pigg (CICNIG_R04450, A0A7K8V3L3), Pigl (CICNIG_R00049, A0A7K8V3Q1), Pigh (CICNIG_R13867, A0A7K8V944), Pigv (CICNIG_R00990, A0A7K8VB63), Pigc (CICNIG_R10548, A0A7K8VIJ9), Pigm (CICNIG_R01419, A0A7K8VK91), Pigf (CICNIG_R11775, A0A7K8VKY7), Pigo (CICNIG_R02479, A0A7K8VL94), Pigw (CICNIG_R08065, A0A7K8VLW3), Pigx (CICNIG_R13278, A0A7K8VSP4)
